Nitrate reduction (assimilation) in Micromonospora rosaria

Class: Nitrogen metabolism. Proteins placed by automatic annotation (unreviewed entries).

Member: assimilatory sulfite reductase (ferredoxin) (EC 1.8.7.1). Genes: AWW66_02520 (A0A136PYU1)
  hydrogen sulfide + 6 oxidized [2Fe-2S]-[ferredoxin] + 3 H2O = sulfite + 6 reduced [2Fe-2S]-[ferredoxin] + 7 H(+) [RHEA:23132]
